# RNA processing > RNA modification > tRNA methylation > TRM7-TRM732/TRM734 tRNA cytidine/guanosine-methyltransferase complex

Organism: Ceratophyllum demersum
Source: MapMan bin assignment (PLAZA 5.0)

RNA processing > RNA modification > tRNA methylation > TRM7-TRM732/TRM734 tRNA cytidine/guanosine-methyltransferase complex > component TRM7 (1):
CDE02G3714

RNA processing > RNA modification > tRNA methylation > TRM7-TRM732/TRM734 tRNA cytidine/guanosine-methyltransferase complex > component TRM732 (2):
CDE09G0909, CDE09G1403

RNA processing > RNA modification > tRNA methylation > TRM7-TRM732/TRM734 tRNA cytidine/guanosine-methyltransferase complex > component TRM734 (1):
CDE05G2014

Identifier: 16.5.7.2
Parent bin: RNA processing > RNA modification > tRNA methylation
Child terms with annotated genes: RNA processing > RNA modification > tRNA methylation > TRM7-TRM732/TRM734 tRNA cytidine/guanosine-methyltransferase complex > component TRM7 (1); RNA processing > RNA modification > tRNA methylation > TRM7-TRM732/TRM734 tRNA cytidine/guanosine-methyltransferase complex > component TRM732 (2); RNA processing > RNA modification > tRNA methylation > TRM7-TRM732/TRM734 tRNA cytidine/guanosine-methyltransferase complex > component TRM734 (1)
